Clusters of the STRING functional association network
Organism: Manihot esculenta
Each line gives the genes, then the name.

MANES_S065400, A0A251KDC7, A0A251KTQ9, A0A251LTL3, A0A2C9U265, A0A2C9U5T4, A0A2C9UCS1, A0A2C9UF65, A0A2C9UFJ8, A0A2C9UKJ3, A0A2C9UU27, A0A2C9UWZ6, A0A2C9UXP8, A0A2C9UZH9, A0A2C9V2S9, A0A2C9V3N8, A0A2C9VC04, A0A2C9VTU2, A0A2C9VUP5, A0A2C9W0Z5, A0A2C9W4Z1, A0A2C9W974, A0A2C9W9F0, A0A2C9W9M9, A0A2C9WBS7, A0A2C9WFD0, A0A2C9WHE2, A0A2C9WNR2 -> Signaling by Retinoic Acid, and Dihydrolipoyl dehydrogenase complex
MANES_S065400, A0A251KDC7, A0A251LTL3, A0A2C9U265, A0A2C9U5T4, A0A2C9UCS1, A0A2C9UF65, A0A2C9UFJ8, A0A2C9UKJ3, A0A2C9UWZ6, A0A2C9UXP8, A0A2C9V2S9, A0A2C9V3N8, A0A2C9VC04, A0A2C9VTU2, A0A2C9VUP5, A0A2C9W4Z1, A0A2C9W974, A0A2C9W9F0, A0A2C9W9M9, A0A2C9WFD0, A0A2C9WHE2, A0A2C9WNR2 -> acetyl-CoA biosynthetic process from pyruvate, and Dihydrolipoyl dehydrogenase complex
A0A251KDC7, A0A251LTL3, A0A2C9U265, A0A2C9U5T4, A0A2C9UFJ8, A0A2C9UXP8, A0A2C9VC04, A0A2C9VTU2, A0A2C9VUP5, A0A2C9W4Z1, A0A2C9WFD0, A0A2C9WNR2 -> Signaling by Retinoic Acid
A0A251LTL3, A0A2C9U265, A0A2C9UFJ8, A0A2C9UXP8, A0A2C9VC04, A0A2C9VTU2 -> Signaling by Retinoic Acid
A0A251KDC7, A0A2C9U5T4, A0A2C9VUP5, A0A2C9W4Z1, A0A2C9WFD0, A0A2C9WNR2 -> Signaling by Retinoic Acid
MANES_S065400, A0A2C9UCS1, A0A2C9UF65, A0A2C9UKJ3, A0A2C9UWZ6, A0A2C9V2S9, A0A2C9V3N8, A0A2C9W974, A0A2C9W9F0, A0A2C9W9M9, A0A2C9WHE2 -> Dihydrolipoyl dehydrogenase complex, and e3 binding domain
MANES_S065400, A0A2C9V2S9, A0A2C9V3N8, A0A2C9W9F0, A0A2C9W9M9 -> Dihydrolipoamide dehydrogenase, and Oxoglutarate dehydrogenase complex
A0A251L901, A0A251LRQ2, A0A2C9U115, A0A2C9U930, A0A2C9UAK4, A0A2C9UEL3, A0A2C9UH70, A0A2C9UHM7, A0A2C9UL99, A0A2C9UPK6, A0A2C9UQU4, A0A2C9UV68, A0A2C9UWX9, A0A2C9UYJ6, A0A2C9UZ88, A0A2C9V3C9, A0A2C9VIL1, A0A2C9VMM8, A0A2C9VPC3, A0A2C9VQU7, A0A2C9VRZ7, A0A2C9VT39, A0A2C9VTM7, A0A2C9W2C4, A0A2C9W2P7, A0A2C9W3S2, A0A2C9W4Y0, A0A2C9W747, A0A2C9WEJ5, A0A2C9WLN0, A0A2C9WQ24 -> Carbon fixation in photosynthetic organisms
A0A251L901, A0A251LRQ2, A0A2C9U115, A0A2C9U930, A0A2C9UAK4, A0A2C9UEL3, A0A2C9UH70, A0A2C9UHM7, A0A2C9UL99, A0A2C9UQU4, A0A2C9UV68, A0A2C9UWX9, A0A2C9UZ88, A0A2C9V3C9, A0A2C9VIL1, A0A2C9VMM8, A0A2C9VPC3, A0A2C9VQU7, A0A2C9VRZ7, A0A2C9VT39, A0A2C9VTM7, A0A2C9W4Y0, A0A2C9WEJ5 -> Phosphoenolpyruvate carboxykinase activity, and Malate metabolic process
A0A2C9U930, A0A2C9UAK4, A0A2C9UH70, A0A2C9UHM7, A0A2C9UV68, A0A2C9UZ88, A0A2C9V3C9, A0A2C9VIL1, A0A2C9VPC3, A0A2C9VRZ7, A0A2C9VT39, A0A2C9VTM7 -> Mixed, incl. Malic enzyme, N-terminal domain, and Formate catabolic process
A0A2C9UAK4, A0A2C9V3C9, A0A2C9VIL1, A0A2C9VRZ7, A0A2C9VT39 -> Malic enzyme, N-terminal domain, and Malate dehydrogenase (NADP+) activity
